# Cell cycle organisation > mitosis and meiosis > meiotic recombination > meiotic exit

Organism: Physcomitrium patens
Source: MapMan bin assignment (PLAZA 5.0)

Cell cycle organisation > mitosis and meiosis > meiotic recombination > meiotic exit > meiotic exit regulator (MS5/TDM1) (8):
Pp3c5_20800 Pp3c14_16730 LOC112285317 Pp3c24_5520 LOC112285315 Pp3c8_9790 LOC112276915 LOC112276567

Identifier: 13.3.5.6
Parent bin: Cell cycle organisation > mitosis and meiosis > meiotic recombination
Child terms with annotated genes: Cell cycle organisation > mitosis and meiosis > meiotic recombination > meiotic exit > meiotic exit regulator (MS5/TDM1) (8)
